Peptidoglycan recycling in Prosthecomicrobium pneumaticum

Class: Cell wall biogenesis. Proteins placed by automatic annotation (unreviewed entries).

Member: anhydro-N-acetylmuramic acid kinase (EC 2.7.1.170). Genes: anmK (GGQ63_003740, A0A7W9FPZ0)
  1,6-anhydro-N-acetyl-beta-muramate + ATP + H2O = N-acetyl-D-muramate 6-phosphate + ADP + H(+) [RHEA:24952]
